Organism: Mus musculus (translated from human by orthology)

Regulation collected from pathway and interaction resources:
1. Casp3 (Caspase-3) activates [this gene product] [BioGRID, HINT, HPRD, InnateDB, Wang; PMID 17283187, 11696597, 12745270, 15569669, 16415351, 16495481, 17008916, 17179148, 19103589, 8700869, 8755496, 9233763, 9694885]
2. Serpinb9 inhibits [this gene product] [HINT, HPRD, InnateDB, SPIKE, Wang; PMID 16547231, 8910377, 11278311, 11485349, 15494398, 16405655, 17116752, 9182575, 9774654, 16189514]
3. Serpinb9b inhibits [this gene product] [HINT, HPRD, InnateDB, SPIKE, Wang; PMID 16547231, 8910377, 11278311, 11485349, 15494398, 16405655, 17116752, 9182575, 9774654, 16189514]
4. Serpinb9d inhibits [this gene product] [HINT, HPRD, InnateDB, SPIKE, Wang; PMID 16547231, 8910377, 11278311, 11485349, 15494398, 16405655, 17116752, 9182575, 9774654, 16189514]
5. Npm1 (Nucleophosmin) activates [this gene product] [InnateDB, Wang; PMID 19103589]
6. Prkdc (DNA-dependent protein kinase catalytic subunit) acts on [this gene product] [HPRD, PhosphoPoint; PMID 9586635]
7. Ptk2 (Focal adhesion kinase 1) acts on [this gene product] [HPRD, PhosphoPoint; PMID 9642276]
8. Signalling regulators without a cited paper, each activates [this gene product]: B2m, Cxcl12, Gh1, Il12a, Il12b, Il12rb1, Il12rb2, Il2, Il2ra, Il2rb, Il2rg, Il6, Jak2, Lbr, Tgm1, Tyk2 [Wang]
9. Signalling regulators without a cited paper, each inhibits [this gene product]: C3 [Wang]
10. Jun (Transcription factor Jun) induces transcription of [this gene product] [NTNU.Curated; PMID 12700414, 2233710, 9857074]
11. Mitf (Microphthalmia-associated transcription factor) induces transcription of [this gene product] [ExTRI, TFactS; PMID 1999537, 9558376]
12. Cebpz induces transcription of [this gene product] [TRRUST, DoRothEA confidence D; PMID 9857074]
13. Creb1 (Cyclic AMP-responsive element-binding protein 1) induces transcription of [this gene product] [ExTRI, NTNU.Curated; PMID 18724371]
14. Ikzf1 induces transcription of [this gene product] [ExTRI, NTNU.Curated; PMID 9857074]
15. Junb (Transcription factor JunB) induces transcription of [this gene product] [ExTRI, NTNU.Curated; PMID 21326808]
16. Runx3 induces transcription of [this gene product] [NTNU.Curated; PMID 19139168]
17. Transcription factors without a cited paper, each regulates transcription of [this gene product]: Ets1 [PAZAR, RegNetwork, TRED, DoRothEA confidence A]
18. Binding partners, no direction known: Cd2ap [HINT, InnateDB; PMID 17283187, 19103589]; [this gene product] [HINT, HPRD; PMID 11209755]; Ip6k2 [CA1, Cui2007, Wang; PMID 11516400]; Parp1 [HINT, HPRD, InnateDB; PMID 12745270, 16798735, 9586635]; Prf1 [HINT, HPRD, SPIKE; PMID 11911826, 8770355]; Srgn [HINT, HPRD, SPIKE; PMID 10228010, 11911826, 12388539, 16713569]; Ssb [HINT, InnateDB; PMID 16178869, 17945310]

Target: Gzmb
Identifier: P04187
Protein name: Granzyme B(G,H)